N-acetylmuramate degradation in Vibrio maritimus

Class: Amino-sugar metabolism. Proteins placed by automatic annotation (unreviewed entries).

Member: N-acetylmuramic acid 6-phosphate etherase (EC 4.2.1.126). Genes: murQ (JCM19235_4993, A0A090S1V9), murQ (JCM19240_2927, A0A090TFF8)
  N-acetyl-D-muramate 6-phosphate + H2O = N-acetyl-D-glucosamine 6-phosphate + (R)-lactate [RHEA:26410]
